AMP biosynthesis via de novo pathway in Methylobacterium tarhaniae

Class: Purine metabolism. Proteins placed by automatic annotation (unreviewed entries).

Sub-pathway: AMP from IMP
Step 1 of 2: adenylosuccinate synthase (EC 6.3.4.4). Genes: purA (VQ03_05550, A0A0J6VXB2)
  IMP + L-aspartate + GTP = N(6)-(1,2-dicarboxyethyl)-AMP + GDP + phosphate + 2 H(+) [RHEA:15753]
Step 2 of 2: adenylosuccinate lyase (EC 4.3.2.2). Genes: VQ03_05570 (A0A0J6T9B9)
  N(6)-(1,2-dicarboxyethyl)-AMP = fumarate + AMP [RHEA:16853]
  (2S)-2-[5-amino-1-(5-phospho-beta-D-ribosyl)imidazole-4-carboxamido]succinate = 5-amino-1-(5-phospho-beta-D-ribosyl)imidazole-4-carboxamide + fumarate [RHEA:23920]
